Pathway: Homologous recombination - Brevibacillus borstelensis
KEGG pathway bbor03440
Organism: Brevibacillus borstelensis (Prokaryotes > Bacteria > Bacilli > Brevibacillus)
Derived from the reference map by orthology, which does not show that the pathway is active here.
Only part of this genome's gene assignments is listed here.
Class: Genetic Information Processing > Replication and repair

[Genes]
  pnp (RFB14_11395): polyribonucleotide nucleotidyltransferase [K00962; EC 2.7.7.8]
  dnaB (RFB14_00170): replicative DNA helicase [K02314; EC 5.6.2.3]
  dnaG (RFB14_16595): DNA primase [K02316; EC 2.7.7.101]
  polA (RFB14_19225): DNA polymerase I [K02335; EC 2.7.7.7]
  dnaN (RFB14_00005): DNA polymerase III subunit beta [K02338; EC 2.7.7.7]
  holA (RFB14_16905): DNA polymerase III subunit delta [K02340; EC 2.7.7.7]
  holB (RFB14_26270): DNA polymerase III subunit delta' [K02341; EC 2.7.7.7]
  RFB14_08590: 3'-5' exonuclease [K02342; EC 2.7.7.7]
  dnaX (RFB14_26340): DNA polymerase III subunit gamma/tau [K02343; EC 2.7.7.7]
  ssb (RFB14_00145): single-strand DNA-binding protein [K03111]
  ssb (RFB14_07300): single-strand DNA-binding protein [K03111]
  RFB14_04925: DNA repair exonuclease [K03547]
  ruvB (RFB14_17500): holliday junction DNA helicase RuvB [K03551; EC 5.6.2.4]
  recA (RFB14_11605): recombination protein RecA [K03553]
  RFB14_17335: ATP-dependent RecD-like DNA helicase [K03581; EC 3.1.11.5]
  recO (RFB14_16620): DNA repair protein RecO (recombination protein O) [K03584]
  recF (RFB14_26955): DNA replication and repair protein RecF [K03629]
  recN (RFB14_15300): DNA repair protein RecN (Recombination protein N) [K03631]
  recQ (RFB14_00880): DNA helicase RecQ [K03654; EC 5.6.2.4]
  recG (RFB14_10565): ATP-dependent DNA helicase RecG [K03655; EC 5.6.2.4]
  RFB14_08360: ATP-dependent helicase [K03657; EC 5.6.2.4]
  RFB14_19050: AAA family ATPase [K03657; EC 5.6.2.4]
  priA (RFB14_10430): primosomal protein N' (replication factor Y) (superfamily II helicase) [K04066; EC 5.6.2.4]
  recR (RFB14_26330): recombination protein RecR [K06187]
  recJ (RFB14_17430): single-stranded-DNA-specific exonuclease [K07462; EC 3.1.-.-]
  dnaI (RFB14_19145): primosomal protein DnaI [K11144]
  addA (RFB14_04040): ATP-dependent helicase/nuclease subunit A [K16898; EC 5.6.2.4, 3.1.-.-]
  addB (RFB14_04035): ATP-dependent helicase/nuclease subunit B [K16899; EC 5.6.2.4, 3.1.-.-]
